Riboflavin metabolism - Anomalospiza imberbis (cuckoo-finch)
KEGG pathway aib00740
Organism: Anomalospiza imberbis (cuckoo-finch) (Eukaryotes > Animals > Birds > Passeriformes)
Genes are placed on KEGG's reference pathway by orthology. The organism may not use every step.
Only part of this genome's gene assignments is listed here.
Class: Metabolism > Metabolism of cofactors and vitamins

Reactions:
  Riboflavin => FMN. ATP + Riboflavin <=> ADP + FMN (R00549, EC 2.7.1.26). Catalysed by riboflavin kinase: RFK (137465319).
  FMN => FAD. ATP + FMN <=> Diphosphate + FAD (R00161, EC 2.7.7.2). Catalysed by FAD synthetase: FLAD1 (137463492).
  FAD => FMN. FAD + H2O <=> AMP + FMN (R00160, EC 3.6.1.9). Catalysed by ectonucleotide pyrophosphatase/phosphodiesterase family member 1/3: ENPP1 (137470797), ENPP3 (137470798).
